Pathway: ABC transporters - Petrimonas sp. IBARAKI
KEGG pathway pet02010
Organism: Petrimonas sp. IBARAKI (Prokaryotes > Bacteria > Bacteroidota > Petrimonas)
Genes are placed on KEGG's reference pathway by orthology. The organism may not use every step.
Only part of this genome's gene assignments is listed here.
Class: Environmental Information Processing > Membrane transport

The ATP-binding cassette (ABC) transporters form one of the largest known protein families, and are widespread in bacteria, archaea, and eukaryotes. They couple ATP hydrolysis to active transport of a wide variety of substrates such as ions, sugars, lipids, sterols, peptides, proteins, and drugs. The structure of a prokaryotic ABC transporter usually consists of three components; typically two integral membrane proteins each having six transmembrane segments, two peripheral proteins that bind and hydrolyze ATP, and a periplasmic (or lipoprotein) substrate-binding protein. Many of the genes for the three components form operons as in fact observed in many bacterial and archaeal genomes. On the other hand, in a typical eukaryotic ABC transporter, the membrane spanning protein and the ATP-binding protein are fused, forming a multi-domain protein with the membrane-spanning domain (MSD) and the nucleotide-binding domain (NBD).

Interactions and regulation (reference wiring, genes placed by orthology):
Key: -> activation, -| inhibition, => induced expression, =| repressed expression, --- binding, -+- dissociation, ..> indirect effect, -/- lost interaction, ... state change.
Orthophosphate is linked to PEIBARAKI_5464 [pstB] (relation type not given)
Lipopolysaccharide is linked to the complex of PEIBARAKI_5126 [lptB] + PEIBARAKI_4245 [lptG] (relation type not given)
Phospholipid is linked to PEIBARAKI_4272 [mlaD] (relation type not given)
Zinc cation is linked to the complex of PEIBARAKI_4092 [znuC] + PEIBARAKI_4093 [znuA] (relation type not given)

Genes:
PEIBARAKI_5464: phosphate ABC transporter, ATPase subunit [K02036; EC 7.3.2.1]
PEIBARAKI_4272: Hypothetical protein [K02067]
PEIBARAKI_5126: ABC transporter, ATP-binding protein [K06861; EC 7.5.2.5]
PEIBARAKI_4093: Hypothetical protein [K09815]
PEIBARAKI_4092: Hypothetical protein [K09817; EC 7.2.2.20]
PEIBARAKI_6785: lipid A export permease/ATP-binding proteinMsbA [K11085; EC 7.5.2.6]
PEIBARAKI_4245: membrane protein [K11720]
